XMP biosynthesis via salvage pathway in Pseudomonas taiwanensis

Class: Purine metabolism. Proteins placed by automatic annotation (unreviewed entries).

Sub-pathway: XMP from xanthine
Step 1 of 1: xanthine phosphoribosyltransferase (EC 2.4.2.22). Genes: xpt (ICN73_07085, A0A7L9GJL5)
  XMP + diphosphate = xanthine + 5-phospho-alpha-D-ribose 1-diphosphate [RHEA:10800]
